Gluconeogenesis in Nitrosococcus halophilus Nc 4

Class: Carbohydrate biosynthesis. Proteins placed by automatic annotation (unreviewed entries).

Member: fructose-bisphosphatase (EC 3.1.3.11). Genes: fbp (Nhal_0011, D5C445)
  beta-D-fructose 1,6-bisphosphate + H2O = beta-D-fructose 6-phosphate + phosphate [RHEA:11064]
Member: pyruvate, water dikinase (EC 2.7.9.2). Genes: Nhal_1563 (D5C1R9)
  pyruvate + ATP + H2O = phosphoenolpyruvate + AMP + phosphate + 2 H(+) [RHEA:11364]
Member: glucose-6-phosphate isomerase (EC 5.3.1.9). Genes: pgi (Nhal_1096, D5BZ55)
  alpha-D-glucose 6-phosphate = beta-D-fructose 6-phosphate [RHEA:11816]
Member: triose-phosphate isomerase (EC 5.3.1.1). Genes: tpiA (Nhal_3702, D5C2P7)
  D-glyceraldehyde 3-phosphate = dihydroxyacetone phosphate [RHEA:18585]
